A KEGG organism pathway
Organism: Cordyceps militaris (Eukaryotes > Fungi > Ascomycetes > Sordariomycetes)
The steps and any description are KEGG's general ones. This genome's genes are matched to them by orthology.

## Reactions
  (3S)-3-Hydroxyadipyl-CoA => 3-Oxoadipyl-CoA. (3S)-3-Hydroxyadipyl-CoA + NAD+ <=> 3-Oxoadipyl-CoA + NADH + H+ (R06941, EC 1.1.1.157). Catalysed by 3-hydroxybutyryl-CoA dehydrogenase: CCM_03147.
  Phenylacetic acid => 2-Hydroxyphenylacetate. Phenylacetic acid + [Reduced NADPH---hemoprotein reductase] + Oxygen <=> 2-Hydroxyphenylacetate + [Oxidized NADPH---hemoprotein reductase] + H2O (R05487, EC 1.14.14.54). Catalysed by phenylacetate 2-hydroxylase: CCM_02553.
  Phenylpyruvate <=> L-Phenylalanine. L-Phenylalanine + 2-Oxoglutarate <=> Phenylpyruvate + L-Glutamate (R00694, EC 2.6.1.1, 2.6.1.5, 2.6.1.57, 2.6.1.9). Catalysed by histidinol-phosphate aminotransferase: CCM_04239; aromatic amino acid aminotransferase I / 2-aminoadipate transaminase: CCM_06988; aspartate aminotransferase, cytoplasmic: CCM_05388; aspartate aminotransferase, mitochondrial: CCM_07489.
  Phenylpyruvate => 2-Hydroxyphenylacetate. Phenylpyruvate + Oxygen <=> 2-Hydroxyphenylacetate + CO2 (R01372, EC 1.13.11.27). Catalysed by 4-hydroxyphenylpyruvate dioxygenase: CCM_00270.
  2-Phenylacetamide => Phenylacetic acid. 2-Phenylacetamide + H2O <=> Phenylacetic acid + Ammonia (R02540, EC 3.5.1.4). Catalysed by amidase: CCM_01432, CCM_03629, CCM_00480, CCM_02618, CCM_06767, CCM_07350, CCM_08921, CCM_08353, CCM_01973, CCM_02581, CCM_01700, CCM_09375, CCM_09530, CCM_01319.
  L-Phenylalanine => 2-Phenylacetamide. L-Phenylalanine + Oxygen <=> 2-Phenylacetamide + CO2 (R00698, EC 1.11.1.21). Catalysed by catalase-peroxidase: CCM_01912, CCM_09023.
  L-Phenylalanine => Phenethylamine. L-Phenylalanine <=> Phenethylamine + CO2 (R00699, EC 4.1.1.28). Catalysed by aromatic-L-amino-acid/L-tryptophan decarboxylase: CCM_04742.
  Phenethylamine <=> Phenylacetaldehyde. Phenethylamine + Oxygen + H2O <=> Phenylacetaldehyde + Ammonia + Hydrogen peroxide (R02613, EC 1.4.3.21, 1.4.3.4). Catalysed by monoamine oxidase: CCM_00142, CCM_01805; primary-amine oxidase: CCM_02614, CCM_05218, CCM_08193, CCM_06912.

The pathway described above: Phenylalanine metabolism - Cordyceps militaris
KEGG pathway cmt00360
Class: Metabolism > Amino acid metabolism
